Solute transport > carrier-mediated transport > fatty acid transporter *(FAX3/5/++)
Solanum tuberosum, MapMan bin assignment (Mercator4 v7, UniTato)

Identifier: 24.2.20
Parent bin: Solute transport > carrier-mediated transport

Genes assigned to this bin (4):
- Soltu.DM.07G026150
- Soltu.DM.11G026760
- Soltu.DM.10G001440
- Soltu.DM.11G026740
